# RNA processing > messenger ribonucleoparticle (mRNP) export > TREX/THO mRNP trafficking complex > THO subcomplex > component THOC2/Tho2

Organism: Marchantia polymorpha
Source: MapMan bin assignment (PLAZA 5.0)

Genes assigned to this bin (1):
- Mapoly0001s0369

Identifier: 16.10.1.1.2
Parent bin: RNA processing > messenger ribonucleoparticle (mRNP) export > TREX/THO mRNP trafficking complex > THO subcomplex
